Organism: Helianthus annuus
Source: MapMan bin assignment (PLAZA 5.0)

Genes assigned to this bin (1):
- HanXRQChr17g0534801

MapMan bin: Photosynthesis > photophosphorylation > chlororespiration > NADH dehydrogenase-like (NDH) complex > electron donor-binding subcomplex E > component NdhS
Identifier: 1.1.8.1.5.1
Parent bin: Photosynthesis > photophosphorylation > chlororespiration > NADH dehydrogenase-like (NDH) complex > electron donor-binding subcomplex E
